Gut microbiome atlas model msp_1843: Transport
Organism: unclassified Bacteroides (metagenomic species pangenome msp_1843)
155 reactions.
The model file names no subsystems; reactions are grouped by the subsystem or pathway that their identifiers have in BiGG, VMH, KEGG or MetaCyc, so a group may be only a fragment of its pathway.

1. t_Cl
   Cl- [boundary] <-> Cl- [cytosol]

2. t_Sulfate
   Sulfate [boundary] <-> Sulfate [cytosol]

3. t_Cu2+
   Cu2+ [boundary] <-> Cu2+ [cytosol]

4. t_Mg
   Mg [boundary] <-> Mg [cytosol]

5. t_Ca2+
   Ca2+ [boundary] <-> Ca2+ [cytosol]

6. t_NH3
   NH3 [boundary] <-> NH3 [cytosol]

7. t_H2O
   H2O [boundary] <-> H2O [cytosol]

8. t_Biomass
   Biomass [boundary] <-> Biomass [cytosol]

9. t_Butyrate
   Butyrate [boundary] <-> Butyrate [cytosol]

10. t_D-Lactate
   D-Lactate [boundary] <-> D-Lactate [cytosol]

11. t_Ethanol
   Ethanol [boundary] <-> Ethanol [cytosol]

12. t_Formate
   Formate [boundary] <-> Formate [cytosol]

13. t_H2
   H2 [boundary] <-> H2 [cytosol]

14. t_Nitrite
   Nitrite [boundary] <-> Nitrite [cytosol]

15. t_Phosphate
   Phosphate [boundary] <-> Phosphate [cytosol]

16. t_Propionate
   Propionate [boundary] <-> Propionate [cytosol]

17. t_O2
   O2 [boundary] <-> O2 [cytosol]

18. t_D-Glucose
   D-Glucose [boundary] <-> D-Glucose [cytosol]

19. t_CO2
   CO2 [boundary] <-> CO2 [cytosol]

20. t_Acetate
   Acetate [boundary] <-> Acetate [cytosol]

21. t_Succinate
   Succinate [boundary] <-> Succinate [cytosol]

22. t_H2S
   H2S [boundary] <-> H2S [cytosol]

23. t_Fe2
   Fe2+ [boundary] <-> Fe2+ [cytosol]

24. t_fe3
   fe3 [boundary] <-> fe3 [cytosol]

25. t_Acetaldehyde
   Acetaldehyde [boundary] <-> Acetaldehyde [cytosol]

26. t_Adenosine
   Adenosine [boundary] <-> Adenosine [cytosol]

27. t_AMP
   AMP [boundary] <-> AMP [cytosol]

28. t_Amylotriose
   Amylotriose [boundary] <-> Amylotriose [cytosol]

29. t_BIOT
   BIOT [boundary] <-> BIOT [cytosol]

30. t_Choline
   Choline [boundary] <-> Choline [cytosol]

31. t_Cytidine
   Cytidine [boundary] <-> Cytidine [cytosol]

32. t_Cytosine
   Cytosine [boundary] <-> Cytosine [cytosol]

33. t_DAlanine
   D-Alanine [boundary] <-> D-Alanine [cytosol]

34. t_Deoxyadenosine
   Deoxyadenosine [boundary] <-> Deoxyadenosine [cytosol]

35. t_Deoxycytidine
   Deoxycytidine [boundary] <-> Deoxycytidine [cytosol]

36. t_Deoxyguanosine
   Deoxyguanosine [boundary] <-> Deoxyguanosine [cytosol]

37. t_Deoxyinosine
   Deoxyinosine [boundary] <-> Deoxyinosine [cytosol]

38. t_Deoxyuridine
   Deoxyuridine [boundary] <-> Deoxyuridine [cytosol]

39. t_DRibose
   D-Ribose [boundary] <-> D-Ribose [cytosol]

40. t_DSerine
   D-Serine [boundary] <-> D-Serine [cytosol]

41. t_GLUM
   GLUM [boundary] <-> GLUM [cytosol]

42. t_Glycerol
   Glycerol [boundary] <-> Glycerol [cytosol]

43. t_GSH
   GSH [boundary] <-> GSH [cytosol]

44. t_Guanine
   Guanine [boundary] <-> Guanine [cytosol]

45. t_H2S2O3
   H2S2O3 [boundary] <-> H2S2O3 [cytosol]

46. t_Heme
   Heme [boundary] <-> Heme [cytosol]

47. t_Homocysteine
   Homocysteine [boundary] <-> Homocysteine [cytosol]

48. t_HYXN
   HYXN [boundary] <-> HYXN [cytosol]

49. t_Inosine
   Inosine [boundary] <-> Inosine [cytosol]

50. t_LACT
   LACT [boundary] <-> LACT [cytosol]

51. t_LAlanine
   L-Alanine [boundary] <-> L-Alanine [cytosol]

52. t_LArabinose
   L-Arabinose [boundary] <-> L-Arabinose [cytosol]

53. t_LArginine
   L-Arginine [boundary] <-> L-Arginine [cytosol]

54. t_LAsparagine
   L-Asparagine [boundary] <-> L-Asparagine [cytosol]

55. t_LAspartate
   L-Aspartate [boundary] <-> L-Aspartate [cytosol]

56. t_LCysteine
   L-Cysteine [boundary] <-> L-Cysteine [cytosol]

57. t_LGlutamate
   L-Glutamate [boundary] <-> L-Glutamate [cytosol]

58. t_LGlutamine
   L-Glutamine [boundary] <-> L-Glutamine [cytosol]

59. t_LHistidine
   L-Histidine [boundary] <-> L-Histidine [cytosol]

60. t_LInositol
   L-Inositol [boundary] <-> L-Inositol [cytosol]

61. t_LIsoleucine
   L-Isoleucine [boundary] <-> L-Isoleucine [cytosol]

62. t_LLeucine
   L-Leucine [boundary] <-> L-Leucine [cytosol]

63. t_LLysine
   L-Lysine [boundary] <-> L-Lysine [cytosol]

64. t_LMethionine
   L-Methionine [boundary] <-> L-Methionine [cytosol]

65. t_LPhenylalanine
   L-Phenylalanine [boundary] <-> L-Phenylalanine [cytosol]

66. t_LThreonine
   L-Threonine [boundary] <-> L-Threonine [cytosol]

67. t_LTryptophan
   L-Tryptophan [boundary] <-> L-Tryptophan [cytosol]

68. t_LTyrosine
   L-Tyrosine [boundary] <-> L-Tyrosine [cytosol]

69. t_LValine
   L-Valine [boundary] <-> L-Valine [cytosol]

70. t_Maltose
   Maltose [boundary] <-> Maltose [cytosol]

71. t_Niacin
   Niacin [boundary] <-> Niacin [cytosol]

72. t_Ornithine
   Ornithine [boundary] <-> Ornithine [cytosol]

73. t_PPi
   PPi [boundary] <-> PPi [cytosol]

74. t_Pyridoxol
   Pyridoxol [boundary] <-> Pyridoxol [cytosol]

75. t_XAN
   XAN [boundary] <-> XAN [cytosol]

76. t_5Deoxyadenosine
   5'-Deoxyadenosine [boundary] <-> 5'-Deoxyadenosine [cytosol]

77. t_Acetoacetate
   Acetoacetate [boundary] <-> Acetoacetate [cytosol]

78. t_Calomide
   Calomide [boundary] <-> Calomide [cytosol]

79. t_Cbl
   Cbl [boundary] <-> Cbl [cytosol]

80. t_Citrate
   Citrate [boundary] <-> Citrate [cytosol]

81. t_CysGly
   Cys-Gly [boundary] <-> Cys-Gly [cytosol]

82. t_Glycine
   Glycine [boundary] <-> Glycine [cytosol]

83. t_Glycolaldehyde
   Glycolaldehyde [boundary] <-> Glycolaldehyde [cytosol]

84. t_LProline
   L-Proline [boundary] <-> L-Proline [cytosol]

85. t_Maltohexaose
   Maltohexaose [boundary] <-> Maltohexaose [cytosol]

86. t_Methanol
   Methanol [boundary] <-> Methanol [cytosol]

87. t_NAcetylDglucosamine
   N-Acetyl-D-glucosamine [boundary] <-> N-Acetyl-D-glucosamine [cytosol]

88. t_PM
   PM [boundary] <-> PM [cytosol]

89. t_Putrescine
   Putrescine [boundary] <-> Putrescine [cytosol]

90. t_Pyridoxal
   Pyridoxal [boundary] <-> Pyridoxal [cytosol]

91. t_Riboflavin
   Riboflavin [boundary] <-> Riboflavin [cytosol]

92. t_Sorbitol
   Sorbitol [boundary] <-> Sorbitol [cytosol]

93. t_Spermidine
   Spermidine [boundary] <-> Spermidine [cytosol]

94. t_Sucrose
   Sucrose [boundary] <-> Sucrose [cytosol]

95. t_Taurine
   Taurine [boundary] <-> Taurine [cytosol]

96. t_Thiamin
   Thiamin [boundary] <-> Thiamin [cytosol]

97. t_Thyminose
   Thyminose [boundary] <-> Thyminose [cytosol]

98. t_Uracil
   Uracil [boundary] <-> Uracil [cytosol]

99. t_Uridine
   Uridine [boundary] <-> Uridine [cytosol]

100. t_Mn2+
   Mn2+ [boundary] <-> Mn2+ [cytosol]

101. t_Formaldehyde
   Formaldehyde [boundary] <-> Formaldehyde [cytosol]

102. t_Fumarate
   Fumarate [boundary] <-> Fumarate [cytosol]

103. t_Oxidized glutathione
   Oxidized glutathione [boundary] <-> Oxidized glutathione [cytosol]

104. t_Adenine
   Adenine [boundary] <-> Adenine [cytosol]

105. t_Nicotinamide
   Nicotinamide [boundary] <-> Nicotinamide [cytosol]

106. t_4-Hydroxybenzoate
   4-Hydroxybenzoate [boundary] <-> 4-Hydroxybenzoate [cytosol]

107. t_Co2+
   Co2+ [boundary] <-> Co2+ [cytosol]

108. t_D-Glutamate
   D-Glutamate [boundary] <-> D-Glutamate [cytosol]

109. t_Chorismate
   Chorismate [boundary] <-> Chorismate [cytosol]

110. t_Folate
   Folate [boundary] <-> Folate [cytosol]

111. t_N-Acetyl-D-mannosamine
   N-Acetyl-D-mannosamine [boundary] <-> N-Acetyl-D-mannosamine [cytosol]

112. t_Siroheme
   Siroheme [boundary] <-> Siroheme [cytosol]

113. t_Selenate
   Selenate [boundary] <-> Selenate [cytosol]

114. t_Menaquinone 7
   Menaquinone 7 [boundary] <-> Menaquinone 7 [cytosol]

115. NADH dehydrogenase (menaquinone-7 & 4 protons) (rxn13727), EC 1.6.5.3
   NADH [cytosol] + 5 H+ [cytosol] + Menaquinone 7 [cytosol] -> NAD [cytosol] + mql7 [cytosol] + 4 H+ [extracellularC]

116. NADH dehydrogenase (Menaquinone 7 & 2 protons) (rxn12665)
   NADH [cytosol] + 3 H+ [cytosol] + Menaquinone 7 [cytosol] -> NAD [cytosol] + mql7 [cytosol] + 2 H+ [extracellularC]

117. t_2-Demethylmenaquinone 8
   2-Demethylmenaquinone 8 [boundary] <-> 2-Demethylmenaquinone 8 [cytosol]

118. NADH dehydrogenase (demethylmenaquinone-8 & 3 protons) (periplasm) (rxn08974), EC 1.6.5.3
   NADH [cytosol] + 2-Demethylmenaquinone 8 [cytosol] + H+ [extracellularC] -> NAD [cytosol] + 2-Demethylmenaquinol 8 [cytosol]

119. NADH dehydrogenase (demethylmenaquinone-8 & 2.8 protons) (rxn10124), EC 1.6.5.3
   NADH [cytosol] + 3.8 H+ [cytosol] + 2-Demethylmenaquinone 8 [cytosol] -> NAD [cytosol] + 2-Demethylmenaquinol 8 [cytosol] + 2.8 H+ [extracellularC]

120. t_Menaquinone 8
   Menaquinone 8 [boundary] <-> Menaquinone 8 [cytosol]

121. NADH dehydrogenase (menaquinone-8 & 3 protons) (periplasm) (rxn08973), EC 1.6.5.3
   NADH [cytosol] + 4 H+ [cytosol] + Menaquinone 8 [cytosol] -> NAD [cytosol] + Menaquinol 8 [cytosol] + 3 H+ [extracellularC]

122. NADH dehydrogenase (menaquinone-8 & 2 protons) (rxn10123), EC 1.6.5.3
   NADH [cytosol] + 3 H+ [cytosol] + Menaquinone 8 [cytosol] -> NAD [cytosol] + Menaquinol 8 [cytosol] + 2 H+ [extracellularC]

123. t_Ubiquinone-8
   Ubiquinone-8 [boundary] <-> Ubiquinone-8 [cytosol]

124. t_2-Oxobutyrate
   2-Oxobutyrate [boundary] <-> 2-Oxobutyrate [cytosol]

125. t_3MOP
   3MOP [boundary] <-> 3MOP [cytosol]

126. t_ABEE
   ABEE [boundary] <-> ABEE [cytosol]

127. t_Neu5Ac
   Neu5Ac [boundary] <-> Neu5Ac [cytosol]

128. t_Glycerol-3-phosphate
   Glycerol-3-phosphate [boundary] <-> Glycerol-3-phosphate [cytosol]

129. t_H+
   H+ [boundary] <-> H+ [cytosol]

130. t_indol
   indol [boundary] <-> indol [cytosol]

131. t_Nicotinamide ribonucleotide
   Nicotinamide ribonucleotide [boundary] <-> Nicotinamide ribonucleotide [cytosol]

132. t_PAN
   PAN [boundary] <-> PAN [cytosol]

133. t_Pyridoxal phosphate
   Pyridoxal phosphate [boundary] <-> Pyridoxal phosphate [cytosol]

134. t_Zn2+
   Zn2+ [boundary] <-> Zn2+ [cytosol]

135. t_1,2-Diacyl-sn-glycerol dioctadecanoyl
   1,2-Diacyl-sn-glycerol dioctadecanoyl [boundary] <-> 1,2-Diacyl-sn-glycerol dioctadecanoyl [cytosol]

136. t_meso-2,6-Diaminopimelate
   meso-2,6-Diaminopimelate [boundary] <-> meso-2,6-Diaminopimelate [cytosol]

137. t_L-Serine
   L-Serine [boundary] <-> L-Serine [cytosol]

138. t_D-Fructose
   D-Fructose [boundary] <-> D-Fructose [cytosol]

139. t_D-Mannose
   D-Mannose [boundary] <-> D-Mannose [cytosol]

140. t_beta D-Galactose
   beta D-Galactose [boundary] <-> beta D-Galactose [cytosol]

141. t_L-Fucose
   L-Fucose [boundary] <-> L-Fucose [cytosol]

142. t_Arabinan
   Arabinan [boundary] <-> Arabinan [cytosol]

143. t_Starch
   Starch [boundary] <-> Starch [cytosol]

144. t_octanoate
   octanoate [boundary] <-> octanoate [cytosol]

145. t_Melibiose
   Melibiose [boundary] <-> Melibiose [cytosol]

146. t_Amylose
   Amylose [boundary] <-> Amylose [cytosol]

147. t_Raffinose_Melitose
   Melitose [boundary] <-> Melitose [cytosol]

148. t_Isovaleric_acid
   Isovaleric acid [boundary] <-> Isovaleric acid [cytosol]

149. t_H2O2
   H2O2 [boundary] <-> H2O2 [cytosol]

150. NADH dehydrogenase (ubiquinone-8 & 3 protons) (periplasm) (rxn08972), EC 1.6.5.3
   NADH [cytosol] + 4 H+ [cytosol] + Ubiquinone-8 [cytosol] -> NAD [cytosol] + Ubiquinol-8 [cytosol] + 3 H+ [extracellularC]

151. NADH:ubiquinone oxidoreductase (rxn06111), EC 1.6.5.3, 1.6.99.3
   QH2 [cytosol] -> Q [cytosol] + 2 H+ [extracellularC]

152. NADH dehydrogenase (ubiquinone-8 & 4 protons) (rxn13726), EC 1.6.5.3
   NADH [cytosol] + 5 H+ [cytosol] + Ubiquinone-8 [cytosol] -> NAD [cytosol] + Ubiquinol-8 [cytosol] + 4 H+ [extracellularC]

153. NADH dehydrogenase (methylmenaquinone-7 & 4 protons) (rxn13729), EC 1.6.5.3
   NADH [cytosol] + 5 H+ [cytosol] + methylmenaquinone 7 [cytosol] -> NAD [cytosol] + methymenaquinol 7 [cytosol] + 4 H+ [extracellularC]

154. NADH dehydrogenase (ubiquinone-8 & 3.5 protons) (rxn10122), EC 1.6.5.3
   NADH [cytosol] + 4.5 H+ [cytosol] + Ubiquinone-8 [cytosol] -> NAD [cytosol] + Ubiquinol-8 [cytosol] + 3.5 H+ [extracellularC]

155. t_Sulfite
   Sulfite [boundary] <-> Sulfite [cytosol]